Phenylalanine, tyrosine and tryptophan biosynthesis - Umezawaea sp. Da 62-37
KEGG pathway ume00400
Organism: Umezawaea sp. Da 62-37 (Prokaryotes > Bacteria > Actinomycetota > Umezawaea)
Derived from the reference map by orthology, which does not show that the pathway is active here.
Class: Metabolism > Amino acid metabolism

Tryptophan biosynthesis, chorismate => tryptophan (module M00023, complete in this genome):
1) Chorismate => Anthranilate. Chorismate + Ammonia <=> Anthranilate + Pyruvate + H2O (R00985, EC 4.1.3.27). Catalysed by anthranilate synthase component I: RM788_15535; anthranilate synthase: RM788_05890. Alternatively: Chorismate + L-Glutamine <=> Anthranilate + Pyruvate + L-Glutamate (R00986, EC 4.1.3.27). Catalysed by anthranilate synthase component I: RM788_15535; anthranilate synthase: RM788_05890.
2) Anthranilate <=> N-(5-Phospho-D-ribosyl)anthranilate. N-(5-Phospho-D-ribosyl)anthranilate + Diphosphate <=> Anthranilate + 5-Phospho-alpha-D-ribose 1-diphosphate (R01073, EC 2.4.2.18). Catalysed by anthranilate phosphoribosyltransferase: trpD (RM788_35925).
3) N-(5-Phospho-D-ribosyl)anthranilate <=> 1-(2-Carboxyphenylamino)-1-deoxy-D-ribulose 5-phosphate (R03509, EC 5.3.1.24). Catalysed by phosphoribosylanthranilate isomerase: RM788_15145; phosphoribosyl isomerase A: priA (RM788_15600).
4) 1-(2-Carboxyphenylamino)-1-deoxy-D-ribulose 5-phosphate <=> Indoleglycerol phosphate. 1-(2-Carboxyphenylamino)-1-deoxy-D-ribulose 5-phosphate <=> Indoleglycerol phosphate + CO2 + H2O (R03508, EC 4.1.1.48). Catalysed by indole-3-glycerol phosphate synthase: trpC (RM788_15525).
5) Indoleglycerol phosphate <=> L-Tryptophan. L-Serine + Indoleglycerol phosphate <=> L-Tryptophan + D-Glyceraldehyde 3-phosphate + H2O (R02722, EC 4.2.1.20). Catalysed by tryptophan synthase alpha chain: trpA (RM788_15515); tryptophan synthase beta chain: trpB (RM788_04095), trpB (RM788_15520); tryptophan synthase beta chain: RM788_44500, RM788_50235.

Shikimate pathway, phosphoenolpyruvate + erythrose-4P => chorismate (module M00022, partly present):
1) Phosphoenolpyruvate + D-Erythrose 4-phosphate => 2-Dehydro-3-deoxy-D-arabino-heptonate 7-phosphate. Phosphoenolpyruvate + D-Erythrose 4-phosphate + H2O <=> 2-Dehydro-3-deoxy-D-arabino-heptonate 7-phosphate + Orthophosphate (R01826, EC 2.5.1.54). Catalysed by 3-deoxy-7-phosphoheptulonate synthase: RM788_05895, RM788_36075, RM788_46200.
2) 2-Dehydro-3-deoxy-D-arabino-heptonate 7-phosphate => 3-Dehydroquinate. 2-Dehydro-3-deoxy-D-arabino-heptonate 7-phosphate <=> 3-Dehydroquinate + Orthophosphate (R03083, EC 4.2.3.4). Catalysed by 3-dehydroquinate synthase: aroB (RM788_17720), aroB (RM788_39400).
3) 3-Dehydroquinate <=> 3-Dehydroshikimate. 3-Dehydroquinate <=> 3-Dehydroshikimate + H2O (R03084, EC 4.2.1.10). Catalysed by 3-dehydroquinate dehydratase II: aroQ (RM788_39405).
4) 3-Dehydroshikimate <=> Shikimate. Reaction R02413. No gene is listed for this step.
5) Shikimate => Shikimate 3-phosphate. ATP + Shikimate <=> ADP + Shikimate 3-phosphate (R02412, EC 2.7.1.71). Catalysed by shikimate kinase: RM788_39390.
6) Shikimate 3-phosphate <=> 5-O-(1-Carboxyvinyl)-3-phosphoshikimate. Phosphoenolpyruvate + Shikimate 3-phosphate <=> Orthophosphate + 5-O-(1-Carboxyvinyl)-3-phosphoshikimate (R03460, EC 2.5.1.19). Catalysed by 3-phosphoshikimate 1-carboxyvinyltransferase: aroA (RM788_20490).
7) 5-O-(1-Carboxyvinyl)-3-phosphoshikimate => Chorismate. 5-O-(1-Carboxyvinyl)-3-phosphoshikimate <=> Chorismate + Orthophosphate (R01714, EC 4.2.3.5). Catalysed by chorismate synthase: aroC (RM788_39385).

Phenylalanine biosynthesis, chorismate => phenylpyruvate => phenylalanine (module M00024, partly present):
1) Chorismate <=> Prephenate (R01715, EC 5.4.99.5). Catalysed by chorismate mutase: aroH (RM788_37705).
2) Prephenate => Phenylpyruvate. Prephenate <=> Phenylpyruvate + H2O + CO2 (R01373, EC 4.2.1.51). Catalysed by prephenate dehydratase: pheA (RM788_25825).
3) Phenylpyruvate <=> L-Phenylalanine. L-Phenylalanine + 2-Oxoglutarate <=> Phenylpyruvate + L-Glutamate (R00694, EC 2.6.1.1, 2.6.1.9). Catalysed by aspartate aminotransferase: RM788_22400; histidinol-phosphate aminotransferase: RM788_02100, RM788_02135, RM788_15645, hisC (RM788_26125), cobC (RM788_30500).

Tyrosine biosynthesis, chorismate => HPP => tyrosine (module M00025, partly present):
1) Chorismate <=> Prephenate. Reaction R01715 (aroH), as in step 1 of module M00024.
2) Prephenate <=> 3-(4-Hydroxyphenyl)pyruvate. Prephenate + NAD+ <=> 3-(4-Hydroxyphenyl)pyruvate + CO2 + NADH + H+ (R01728, EC 1.3.1.12). Catalysed by prephenate dehydrogenase: RM788_26260.
3) 3-(4-Hydroxyphenyl)pyruvate <=> L-Tyrosine. L-Tyrosine + 2-Oxoglutarate <=> 3-(4-Hydroxyphenyl)pyruvate + L-Glutamate (R00734, EC 2.6.1.1, 2.6.1.9). Catalysed by aspartate aminotransferase: RM788_22400; histidinol-phosphate aminotransferase: RM788_02100, RM788_02135, RM788_15645, hisC, cobC.

Further reactions:
L-Arogenate => L-Phenylalanine. L-Arogenate <=> L-Phenylalanine + H2O + CO2 (R00691, EC 4.2.1.51). Catalysed by prephenate dehydratase: pheA.
3-Dehydroshikimate => 3,4-Dihydroxybenzoate. 3-Dehydroshikimate <=> 3,4-Dihydroxybenzoate + H2O (R01627, EC 4.2.1.118). Catalysed by 3-dehydroshikimate dehydratase: RM788_49305.
Shikimate <=> 3-Dehydroshikimate. Shikimate + NAD+ <=> 3-Dehydroshikimate + NADH + H+ (R06847, EC 1.1.1.24). Catalysed by quinate/shikimate dehydrogenase (NAD+): RM788_49300.
Chorismate => (4R,5R)-4,5-Dihydroxycyclohexa-1(6),2-diene-1-carboxylate. Chorismate + H2O <=> (4R,5R)-4,5-Dihydroxycyclohexa-1(6),2-diene-1-carboxylate + Pyruvate (R10583, EC 3.3.2.13). Catalysed by chorismatase: RM788_51525.
Indoleglycerol phosphate <=> Indole. Indoleglycerol phosphate <=> Indole + D-Glyceraldehyde 3-phosphate (R02340, EC 4.2.1.20). Catalysed by tryptophan synthase alpha chain: trpA; tryptophan synthase beta chain: trpB; tryptophan synthase beta chain: RM788_44500, RM788_50235.
Indole => L-Tryptophan. L-Serine + Indole <=> L-Tryptophan + H2O (R00674, EC 4.2.1.20). Catalysed by tryptophan synthase alpha chain: trpA; tryptophan synthase beta chain: trpB; tryptophan synthase beta chain: RM788_44500, RM788_50235.
Quinate <=> 3-Dehydroquinate. Quinate + NAD+ <=> 3-Dehydroquinate + NADH + H+ (R01872, EC 1.1.1.24). Catalysed by quinate/shikimate dehydrogenase (NAD+): RM788_49300.

Modules complete in this genome:
Tryptophan biosynthesis, chorismate => tryptophan (M00023)
